Lipoprotein biosynthesis (signal peptide cleavage) in Seohaeicola zhoushanensis

Class: Protein modification. Proteins placed by automatic annotation (unreviewed entries).

Other members. Genes: LspA (GCM10017056_10130, A0A8J3M688)
